L-threonine degradation via oxydo-reductase pathway in Mixta theicola

Class: Amino-acid degradation. Proteins placed by automatic annotation (unreviewed entries).

Sub-pathway: glycine from L-threonine
Step 1 of 2: L-threonine 3-dehydrogenase (EC 1.1.1.103). Genes: tdh (COO59_15595, A0A2K1Q6U3)
  L-threonine + NAD(+) = (2S)-2-amino-3-oxobutanoate + NADH + H(+) [RHEA:13161]
Step 2 of 2: glycine C-acetyltransferase (EC 2.3.1.29). Genes: kbl (COO59_15590, A0A2K1Q6U9)
  glycine + acetyl-CoA = (2S)-2-amino-3-oxobutanoate + CoA [RHEA:20736]
